Oxidative phosphorylation - Terribacillus saccharophilus
KEGG pathway tap00190
Organism: Terribacillus saccharophilus (Prokaryotes > Bacteria > Bacilli > Terribacillus)
Derived from the reference map by orthology, which does not show that the pathway is active here.
Class: Metabolism > Energy metabolism

Reactions:
- Succinate + Quinone => Fumarate + Hydroquinone. Quinone + Succinate <=> Hydroquinone + Fumarate (R02164, EC 1.3.5.1). Catalysed by succinate dehydrogenase flavoprotein subunit: sdhA (GZ22_10555); succinate dehydrogenase iron-sulfur subunit: sdhB (GZ22_10550); succinate dehydrogenase cytochrome b subunit: GZ22_10560.

Other genes on the map:
- GZ22_00595: pyridine nucleotide-disulfide oxidoreductase [K03885; EC 1.6.5.9]
- GZ22_17405: NADH dehydrogenase [K03885; EC 1.6.5.9]
- GZ22_06260: protoheme IX farnesyltransferase [K02257; EC 2.5.1.141]
- GZ22_06255: heme A synthase [K02259; EC 1.17.99.9]
- GZ22_13195: heme A synthase [K02259; EC 1.17.99.9]
- GZ22_17090: quinol oxidase subunit 4 [K02829; EC 7.1.1.5]
- GZ22_17085: hypothetical protein [K02828; EC 7.1.1.5]
- GZ22_17080: quinol oxidase subunit 1 [K02827; EC 7.1.1.5]
- GZ22_04405: cytochrome D ubiquinol oxidase subunit I [K00425; EC 7.1.1.7]
- GZ22_06115: cytochrome D ubiquinol oxidase subunit I [K00425; EC 7.1.1.7]
- GZ22_04410: cytochrome d ubiquinol oxidase subunit 2 [K00426; EC 7.1.1.7]
- GZ22_06120: cytochrome D ubiquinol oxidase subunit II [K00426; EC 7.1.1.7]
- GZ22_15300: ATP F0F1 synthase subunit alpha [K02111; EC 7.1.2.2, 7.2.2.1]
- GZ22_15310: ATP F0F1 synthase subunit beta [K02112; EC 7.1.2.2, 7.2.2.1]
- GZ22_15305: ATP synthase F0F1 subunit gamma [K02115]
- GZ22_15295: hypothetical protein [K02113]
- GZ22_15315: ATP synthase F0F1 subunit epsilon [K02114]
- GZ22_15280: ATP synthase subunit A [K02108]
- GZ22_15290: ATP synthase F0F1 subunit B [K02109]
- GZ22_15285: ATP synthase F0F1 subunit C [K02110]
- GZ22_01035: inorganic pyrophosphatase [K15986; EC 3.6.1.1]
- GZ22_16560: pyrophosphatase [K06019; EC 3.6.1.1]
- GZ22_15845: polyphosphate kinase [K00937; EC 2.7.4.1]

Modules complete in this genome:
- F-type ATPase, prokaryotes and chloroplasts (M00157)
